AMP biosynthesis via de novo pathway in Rufibacter latericius

Class: Purine metabolism. Proteins placed by automatic annotation (unreviewed entries).

Sub-pathway: AMP from IMP
Step 1 of 2: adenylosuccinate synthase (EC 6.3.4.4). Genes: purA (EFB08_00010, A0A3M9MZN9)
  IMP + L-aspartate + GTP = N(6)-(1,2-dicarboxyethyl)-AMP + GDP + phosphate + 2 H(+) [RHEA:15753]
Step 2 of 2: adenylosuccinate lyase (EC 4.3.2.2). Genes: EFB08_07930 (A0A3M9MW49)
  N(6)-(1,2-dicarboxyethyl)-AMP = fumarate + AMP [RHEA:16853]
  (2S)-2-[5-amino-1-(5-phospho-beta-D-ribosyl)imidazole-4-carboxamido]succinate = 5-amino-1-(5-phospho-beta-D-ribosyl)imidazole-4-carboxamide + fumarate [RHEA:23920]
